A KEGG organism pathway
Organism: Gemmatimonas phototrophica (Prokaryotes > Bacteria > Gemmatimonadota > Gemmatimonas)
Derived from the reference map by orthology, which does not show that the pathway is active here.
Only part of this genome's gene assignments is listed here.

[Genes]
- GEMMAAP_03955: crossover junction endodeoxyribonuclease RuvC [K01159; EC 3.1.21.10]
- GEMMAAP_04510: hypothetical protein [K02337; EC 2.7.7.7]
- GEMMAAP_00010: hypothetical protein [K02338; EC 2.7.7.7]
- GEMMAAP_19705: hypothetical protein [K02340; EC 2.7.7.7]
- GEMMAAP_11455: hypothetical protein [K02341; EC 2.7.7.7]
- GEMMAAP_13060: hypothetical protein [K02342; EC 2.7.7.7]
- GEMMAAP_10120: hypothetical protein [K03111]
- GEMMAAP_04710: hypothetical protein [K03546]
- GEMMAAP_04705: hypothetical protein [K03547]
- GEMMAAP_03950: hypothetical protein [K03550]
- GEMMAAP_03920: ATP-dependent DNA helicase RuvB [K03551; EC 5.6.2.4]
- GEMMAAP_09965: recombinase RecA [K03553]
- GEMMAAP_09960: hypothetical protein [K03565]
- GEMMAAP_16305: hypothetical protein [K03581; EC 3.1.11.5]
- GEMMAAP_16310: hypothetical protein [K03582; EC 3.1.11.5]
- GEMMAAP_16315: hypothetical protein [K03583; EC 3.1.11.5]
- GEMMAAP_04805: hypothetical protein [K03629]
- GEMMAAP_09680: hypothetical protein [K03631]
- GEMMAAP_05635: helicase [K03654; EC 5.6.2.4]
- GEMMAAP_07820: hypothetical protein [K03655; EC 5.6.2.4]
- GEMMAAP_04525: hypothetical protein [K03657; EC 5.6.2.4]
- GEMMAAP_08395: hypothetical protein [K03657; EC 5.6.2.4]
- GEMMAAP_05375: hypothetical protein [K04066; EC 5.6.2.4]
- GEMMAAP_06250: recombinase RecR [K06187]
- GEMMAAP_09810: hypothetical protein [K07462; EC 3.1.-.-]

The pathway described above: Homologous recombination - Gemmatimonas phototrophica
KEGG pathway gph03440
Class: Genetic Information Processing > Replication and repair
